Phospholipid metabolism in Renibacterium salmoninarum ATCC 33209

Class: Lipid metabolism. Proteins placed by automatic annotation (unreviewed entries).

Other members. Genes: RSal33209_0717 (A9WQ38)
